EMBL GEMs Leucobacter salsicius M1 8: Pyruvate metabolism
Organism: Leucobacter salsicius M1 8
10 reactions and 10 genes.
The model file names no subsystems; reactions are grouped by the subsystem or pathway that their identifiers have in BiGG, VMH, KEGG or MetaCyc, so a group may be only a fragment of its pathway.

1. Acetate kinase (ACKr), EC 2.7.2.15
   Acetate + ATP <-> Acetyl phosphate + ADP  (cytosol)
   Genes: WP_017793323.1

2. Phosphotransacetylase (PTAr), EC 2.3.1.8
   Acetyl-CoA + Phosphate <-> Acetyl phosphate + CoA  (cytosol)
   Genes: WP_026139550.1

3. Acetyl-CoA synthetase (ACS), EC 6.2.1.1
   Acetate + ATP + CoA -> Acetyl-CoA + AMP + Diphosphate  (cytosol)
   Genes: WP_083879160.1

4. Aldose reductase (acetol) (ALR3)
   Acetol + H+ + NADPH -> (S)-Propane-1,2-diol + NADP+  (cytosol)

5. (S)-Malate:(acceptor) oxidoreductase (DMALRED), EC 1.1.5.4
   FAD + L-Malate -> FADH2 + Oxaloacetate  (cytosol)
   Genes: WP_017792185.1

6. D-Lactaldehyde NAD+ oxidoreductase (glutathione-formylating) (LALDO)
   Reduced glutathione + D-Lactaldehyde + NAD+ <-> H+ + (R)-S-Lactoylglutathione + NADH  (cytosol)
   Genes: WP_017791799.1

7. L LACD (L_LACD)
   L-Lactate + 2 Ferricytochrome c -> Pyruvate + 2 Ferrocytochrome c C42H53FeN8O6S2  (cytosol)
   Genes: WP_026139395.1

8. Pyruvate decarboxylase (PYRDC), EC 4.1.1.1
   H+ + Pyruvate -> Acetaldehyde + CO2  (cytosol)
   Genes: WP_017793469.1

9. Alcohol dehydrogenase  reverse rxn  acetaldehyde   ethanol (ALCD2ir), EC 1.1.1.71
   Acetaldehyde + H+ + NADH -> Ethanol + NAD+  (cytosol)
   Genes: WP_017791714.1

10. Alcohol dehydrogenase (ethanol) (ALCD2x), EC 1.1.1.71
   Ethanol + NAD+ <-> Acetaldehyde + H+ + NADH  (cytosol)
   Genes: WP_017791714.1 or WP_017791799.1 or WP_017793583.1 or WP_017793793.1

Genes: WP_017793323.1, WP_083879160.1, WP_017791714.1, WP_017791799.1, WP_017793583.1, WP_017793793.1, WP_017792185.1, WP_026139395.1, WP_026139550.1, WP_017793469.1